A KEGG organism pathway
Organism: Halobacterium litoreum (Prokaryotes > Archaea > Methanobacteriota > Halobacterium)
The steps and any description are KEGG's general ones. This genome's genes are matched to them by orthology.

## Reactions
  D-Ribose 5-phosphate + D-Glyceraldehyde 3-phosphate + L-Glutamine => Pyridoxal phosphate. D-Ribose 5-phosphate + D-Glyceraldehyde 3-phosphate + L-Glutamine <=> Pyridoxal phosphate + L-Glutamate + 3 H2O + Orthophosphate (R10089, EC 4.3.3.6). Catalysed by pyridoxal 5'-phosphate synthase pdxS subunit: pdxS (LT972_02545); pyridoxal 5'-phosphate synthase pdxT subunit: pdxT (LT972_12900).
  O-Phospho-4-hydroxy-L-threonine => 4-Hydroxy-L-threonine. O-Phospho-4-hydroxy-L-threonine + H2O <=> 4-Hydroxy-L-threonine + Orthophosphate (R05086, EC 4.2.3.1). Catalysed by threonine synthase: LT972_00940, LT972_10080, thrC (LT972_14145).
  Pyridoxine <=> Pyridoxal. Pyridoxine + NADP+ <=> Pyridoxal + NADPH + H+ (R01708, EC 1.1.1.65). Catalysed by pyridoxine 4-dehydrogenase: LT972_12420.

The pathway described above: Vitamin B6 metabolism - Halobacterium litoreum
KEGG pathway hlu00750
Class: Metabolism > Metabolism of cofactors and vitamins

## Modules complete in this genome
  Pyridoxal phosphate biosynthesis, R5P + glyceraldehyde-3P + glutamine => pyridoxal-P (M00916)
